# Protein modification > phosphorylation > CMGC protein kinase superfamily > CDK protein kinase families > protein kinase (CDKA)

Organism: Brassica rapa
Source: MapMan bin assignment (PLAZA 5.0)

Genes assigned to this bin (2):
- BraA06t24977Z
- BraA01t02433Z

Identifier: 18.4.3.1.1
Parent bin: Protein modification > phosphorylation > CMGC protein kinase superfamily > CDK protein kinase families
